Complex: Predicted complex DDIAS-SERPINB9
Organism: Homo sapiens
Complex Portal accession: CPX-14784

Components:
- SERPINB9 (Serpin B9, UniProt P50453)
- DDIAS (DNA damage-induced apoptosis suppressor protein, UniProt Q8IXT1)

hu.MAP: huMAP3_06997.1
Evidence: machine learning method evidence used in automatic assertion (ECO:0008004)